Organism: Spirosoma sordidisoli. Proteins placed by automatic annotation (unreviewed entries).

Sub-pathway: D-glyceraldehyde 3-phosphate and glycerone phosphate from D-glucose
Step 2 of 4: glucose-6-phosphate isomerase (EC 5.3.1.9). Genes: pgi (EQG79_22095, A0A4Q2UKY6)
  alpha-D-glucose 6-phosphate = beta-D-fructose 6-phosphate [RHEA:11816]
Step 3 of 4: 6-phosphofructokinase (EC 2.7.1.11). Genes: pfkA (EQG79_07465, A0A4Q2USB0)
  beta-D-fructose 6-phosphate + ATP = beta-D-fructose 1,6-bisphosphate + ADP + H(+) [RHEA:16109]
Step 4 of 4: fructose-bisphosphate aldolase (EC 4.1.2.13). Genes: EQG79_03710 (A0A4Q2UNM4)
  beta-D-fructose 1,6-bisphosphate = D-glyceraldehyde 3-phosphate + dihydroxyacetone phosphate [RHEA:14729]

Sub-pathway: D-glyceraldehyde 3-phosphate from glycerone phosphate
Step 1 of 1: triose-phosphate isomerase (EC 5.3.1.1). Genes: tpiA (EQG79_23240, A0A4Q2UJG2)
  D-glyceraldehyde 3-phosphate = dihydroxyacetone phosphate [RHEA:18585]

Sub-pathway: pyruvate from D-glyceraldehyde 3-phosphate
Step 2 of 5: phosphoglycerate kinase (EC 2.7.2.3). Genes: pgk (EQG79_08725, A0A4Q2UK99)
  (2R)-3-phosphoglycerate + ATP = (2R)-3-phospho-glyceroyl phosphate + ADP [RHEA:14801]
Step 3 of 5: phosphoglycerate mutase (2,3-diphosphoglycerate-dependent) (EC 5.4.2.11); phosphoglycerate mutase (2,3-diphosphoglycerate-independent) (EC 5.4.2.12). Genes: gpmI (EQG79_17600, A0A4Q2UNN6)
  (2R)-2-phosphoglycerate = (2R)-3-phosphoglycerate [RHEA:15901]
Step 4 of 5: phosphopyruvate hydratase (EC 4.2.1.11). Genes: eno (EQG79_17585, A0A4Q2UIE8)
  (2R)-2-phosphoglycerate = phosphoenolpyruvate + H2O [RHEA:10164]
Step 5 of 5: pyruvate kinase (EC 2.7.1.40). Genes: pyk (EQG79_08225, A0A4Q2UW66)
  pyruvate + ATP = phosphoenolpyruvate + ADP + H(+) [RHEA:18157]

Pathway: glycolysis (carbohydrate degradation) in Spirosoma sordidisoli.
